# AA31G00404 targets

Organism: Aethionema arabicum
Source: PlantRegMap
Method: promoter scan with the factor's binding motif, no further support

Genes with the motif in their promoter (1292):
AA19G00336 AA48G00023 AA29G00101 AA21G00451 AA117G00006 AA32G00695 AA54G00330 AA26G00562 AA59G00018 AA17G00126 AA28G00009 AA26G00371 AA43G00081 AA44G00359 AA271G00008 AA2G00210 AA39G00605 AA53G00312 AA12G00218 AA711G00001 AA9G00093 AA102G00159 AA1628G00001 AA54G00193 AA245G00010
AA61G00675 AA29G00036 AA9G00023 AA606G00002 AA32G00105 AA32G00842 AA8G00316 AA578G00001 AA87G00073 AA155G00006 AA32G00001 AA102G00219 AA554G00006 AA13G00140 AA53G00717 AA3G00190 AA102G00247 AA13G00084 AA557G00001 AA7G00065 AA39G00375 AA32G00460 AA420G00003 AA61G00318 AA5G00198
AA61G00679 AA40G00258 AA26G00356 AA93G00089 AA25G00084 AA30G00201 AA33G00050 AA18G00114 AA31G00599 AA46G00216 AA123G00087 AA15G00069 AA32G00697 AA4G00260 AA44G00661 AA26G00358 AA53G00915 AA96G00119 AA65G00094 AA483G00005 AA81G00004 AA87G00047 AA31G00171 AA26G00382 AA26G00710
AA28G00035 AA39G00802 AA36G00024 AA61G00109 AA21G00369 AA40G00425 AA3G00077 AA93G00191 AA21G00053 AA53G01074 AA39G00494 AA46G00034 AA198G00005 AA10G00153 AA39G00385 AA9G00079 AA39G00446 AA167G00008 AA6G00052 AA11G00073 AA7G00031 AA9G00146 AA6G00030 AA98G00007 AA78G00002
AA37G00191 AA87G00257 AA320G00005 AA93G00141 AA32G00694 AA87G00134 AA20G00104 AA60G00014 AA6G00266 AA10G00048 AA4G00041 AA53G00660 AA54G00028 AA65G00086 AA44G00039 AA255G00006 AA44G00592 AA44G00065 AA20G00131 AA77G00002 AA10G00257 AA32G00243 AA98G00016 AA40G00535 AA228G00010
AA37G00091 AA299G00001 AA224G00010 AA1938G00001 AA53G01213 AA1469G00001 AA31G00454 AA40G00221 AA9G00205 AA39G00421 AA32G00966 AA61G00014 AA485G00001 AA3G00215 AA131G00072 AA246G00012 AA4G00074 AA53G01177 AA11G00004 AA21G00379 AA288G00003 AA28G00001 AA30G00273 AA1455G00002 AA53G00315
AA39G00489 AA139G00004 AA446G00003 AA21G00322 AA33G00252 AA10G00017 AA44G00167 AA394G00004 AA224G00007 AA4G00312 AA33G00203 AA21G00541 AA6G00217 AA26G00343 AA26G00514 AA26G00540 AA20G00116 AA336G00005 AA23G00037 AA33G00191 AA44G00570 AA67G00030 AA32G01215 AA89G00003 AA79G00046
AA53G00217 AA10G00412 AA39G00101 AA54G00356 AA102G00017 AA31G00883 AA32G00512 AA40G00245 AA65G00052 AA32G00491 AA24G00035 AA67G00037 AA32G01235 AA57G00462 AA53G00275 AA14G00062 AA32G00438 AA65G00074 AA3G00113 AA4G00208 AA40G00427 AA31G00873 AA28G00026 AA8G00300 AA54G00059
AA312G00011 AA57G00001 AA1972G00001 AA32G00617 AA44G00567 AA18G00243 AA44G00293 AA37G00109 AA43G00013 AA33G00017 AA37G00164 AA15G00304 AA10G00292 AA25G00160 AA57G00445 AA60G00006 AA32G00175 AA37G00152 AA318G00001 AA5G00012 AA20G00114 AA4G00105 AA39G00463 AA44G00048 AA3G00082
AA21G00036 AA20G00107 AA74G00028 AA996G00004 AA53G00304 AA102G00212 AA189G00002 AA8G00179 AA65G00291 AA499G00003 AA53G01401 AA10G00226 AA32G00409 AA33G00348 AA118G00028 AA24G00045 AA6G00117 AA40G00638 AA148G00001 AA36G00056 AA29G00326 AA32G00539 AA10G00416 AA22G00021 AA40G00286
AA13G00028 AA19G00191 AA198G00026 AA33G00247 AA53G00581 AA53G01009 AA21G00351 AA39G00180 AA13G00081 AA37G00038 AA61G00319 AA147G00001 AA29G00135 AA15G00100 AA1G00165 AA19G00332 AA85G00014 AA6G00023 AA10G00072 AA59G00019 AA53G01340 AA31G00858 AA65G00329 AA43G00014 AA69G00011
AA44G00166 AA15G00293 AA87G00095 AA290G00002 AA39G00626 AA342G00001 AA5G00167 AA31G00320 AA19G00129 AA1G00051 AA53G01140 AA36G00033 AA82G00013 AA38G00087 AA53G01232 AA61G00673 AA44G00491 AA15G00194 AA16G00023 AA345G00004 AA1178G00001 AA33G00201 AA32G00932 AA14G00079 AA19G00209
AA4G00066 AA6G00220 AA26G00173 AA7G00018 AA10G00109 AA91G00002 AA93G00204 AA102G00207 AA26G00815 AA26G00334 AA1538G00001 AA26G00081 AA39G00445 AA99G00003 AA26G00342 AA19G00473 AA87G00210 AA53G00356 AA31G00434 AA40G00224 AA32G00693 AA87G00301 AA40G00428 AA12G00194 AA60G00127
AA246G00008 AA7G00147 AA63G00032 AA53G00332 AA17G00099 AA2G00102 AA128G00005 AA40G00395 AA30G00249 AA26G00575 AA53G01396 AA32G00867 AA65G00060 AA32G00408 AA39G00087 AA81G00037 AA17G00067 AA62G00080 AA96G00042 AA29G00317 AA21G00293 AA40G00540 AA30G00376 AA61G00489 AA31G00606
AA116G00011 AA53G01353 AA44G00648 AA31G00093 AA16G00043 AA6G00332 AA30G00235 AA40G00381 AA7G00097 AA32G00629 AA53G00395 AA46G00017 AA29G00193 AA31G00229 AA6G00077 AA110G00013 AA57G00298 AA39G00548 AA48G00022 AA26G00398 AA8G00057 AA53G00556 AA32G00266 AA53G00255 AA4G00002
AA40G00588 AA26G00230 AA30G00202 AA21G00570 AA33G00115 AA61G00407 AA53G00570 AA31G00425 AA53G01171 AA54G00244 AA25G00059 AA53G00735 AA53G00352 AA606G00004 AA29G00156 AA26G00427 AA16G00059 AA53G00892 AA54G00312 AA9G00105 AA54G00174 AA60G00165 AA36G00012 AA31G00638 AA31G00188
AA54G00103 AA57G00306 AA8G00048 AA73G00003 AA32G01142 AA31G00092 AA21G00074 AA6G00258 AA21G00559 AA57G00468 AA37G00157 AA16G00014 AA39G00790 AA26G00622 AA159G00004 AA26G00108 AA44G00490 AA32G00696 AA80G00003 AA253G00004 AA61G00370 AA69G00026 AA64G00025 AA351G00003 AA15G00166
AA7G00131 AA33G00231 AA1237G00001 AA54G00351 AA21G00057 AA16G00075 AA39G00469 AA61G00629 AA38G00097 AA26G00068 AA20G00108 AA26G00669 AA93G00205 AA60G00194 AA9G00165 AA26G00337 AA10G00350 AA87G00313 AA65G00307 AA65G00097 AA32G00168 AA18G00020 AA39G00369 AA13G00137 AA26G00494
AA21G00181 AA447G00004 AA119G00011 AA39G00426 AA134G00008 AA53G01290 AA93G00158 AA6G00348 AA2G00181 AA32G00630 AA15G00126 AA26G00716 AA11G00042 AA26G00295 AA20G00105 AA27G00216 AA54G00184 AA14G00042 AA8G00334 AA40G00371 AA26G00099 AA57G00066 AA10G00403 AA12G00204 AA38G00011
AA93G00280 AA54G00186 AA61G00680 AA4G00043 AA39G00344 AA61G00170 AA74G00013 AA32G00475 AA37G00145 AA26G00345 AA53G01383 AA44G00568 AA33G00205 AA53G00043 AA43G00035 AA5G00208 AA84G00016 AA60G00099 AA399G00002 AA80G00009 AA51G00036 AA32G00455 AA53G01236 AA12G00096 AA19G00227
AA2G00183 AA40G00237 AA102G00015 AA26G00376 AA61G00520 AA11G00025 AA30G00335 AA8G00120 AA102G00183 AA19G00354 AA61G00295 AA48G00002 AA65G00285 AA20G00090 AA4G00055 AA3G00105 AA9G00080 AA53G00852 AA26G00763 AA204G00009 AA40G00623 AA27G00061 AA54G00016 AA53G00473 AA3G00243
AA30G00203 AA462G00003 AA96G00117 AA60G00288 AA65G00260 AA4G00335 AA87G00379 AA29G00303 AA21G00035 AA154G00006 AA58G00001 AA40G00534 AA33G00218 AA224G00002 AA50G00046 AA40G00080 AA31G00560 AA61G00633 AA31G00694 AA44G00714 AA81G00067 AA4G00033 AA54G00178 AA40G00396 AA15G00288
AA15G00092 AA6G00331 AA3G00003 AA41G00022 AA32G00379 AA53G00429 AA102G00278 AA41G00041 AA60G00170 AA55G00039 AA61G00135 AA11G00030 AA31G00724 AA32G00650 AA44G00716 AA62G00003 AA57G00493 AA83G00021 AA66G00022 AA39G00443 AA39G00427 AA19G00343 AA40G00196 AA61G00542 AA30G00024
AA53G00285 AA53G00218 AA20G00070 AA102G00341 AA4G00011 AA134G00029 AA5G00104 AA40G00102 AA102G00129 AA87G00071 AA10G00099 AA746G00001 AA32G00982 AA32G00560 AA658G00001 AA53G00392 AA31G00435 AA30G00140 AA32G00692 AA56G00085 AA54G00096 AA9G00081 AA30G00071 AA1G00045 AA93G00116
AA41G00049 AA87G00253 AA44G00336 AA53G00316 AA25G00161 AA52G00058 AA42G00002 AA26G00130 AA29G00192 AA32G00938 AA87G00186 AA33G00188 AA32G01094 AA996G00002 AA26G00419 AA54G00002 AA32G00368 AA30G00339 AA32G00935 AA621G00001 AA57G00037 AA19G00218 AA60G00098 AA26G00131 AA53G00555
AA39G00017 AA28G00038 AA13G00046 AA13G00105 AA31G00285 AA96G00152 AA10G00087 AA439G00003 AA61G00387 AA44G00514 AA65G00176 AA81G00056 AA6G00304 AA16G00102 AA104G00002 AA61G00072 AA60G00260 AA65G00179 AA33G00029 AA93G00237 AA10G00025 AA49G00048 AA93G00022 AA53G00771 AA8G00212
AA53G00458 AA375G00001 AA8G00117 AA32G00752 AA1105G00001 AA31G00487 AA6G00267 AA6G00259 AA40G00676 AA198G00007 AA6G00306 AA93G00084 AA6G00125 AA31G00122 AA1G00125 AA12G00060 AA20G00113 AA53G01259 AA272G00001 AA57G00289 AA1173G00002 AA61G00464 AA48G00034 AA31G00158 AA42G00009
AA96G00043 AA6G00060 AA61G00130 AA54G00043 AA32G00594 AA2G00164 AA39G00550 AA102G00220 AA89G00023 AA21G00292 AA21G00459 AA19G00453 AA134G00028 AA12G00128 AA37G00092 AA16G00112 AA29G00251 AA268G00004 AA19G00298 AA4G00161 AA9G00085 AA4G00233 AA16G00060 AA41G00013 AA61G00655
AA83G00011 AA53G00427 AA87G00207 AA53G00459 AA44G00498 AA44G00001 AA20G00109 AA21G00252 AA60G00279 AA8G00256 AA87G00078 AA50G00016 AA44G00625 AA20G00025 AA16G00093 AA10G00460 AA5G00101 AA72G00028 AA31G00511 AA123G00128 AA91G00004 AA32G01144 AA1165G00002 AA33G00183 AA60G00034
AA61G00426 AA33G00129 AA1G00070 AA32G00559 AA17G00042 AA61G00010 AA53G01231 AA93G00119 AA44G00224 AA16G00021 AA10G00315 AA287G00003 AA16G00109 AA8G00121 AA131G00062 AA60G00019 AA10G00202 AA17G00096 AA61G00177 AA198G00006 AA40G00631 AA5G00155 AA19G00062 AA39G00190 AA56G00056
AA60G00206 AA10G00390 AA16G00087 AA15G00119 AA23G00016 AA30G00231 AA132G00007 AA13G00095 AA46G00027 AA638G00001 AA32G00534 AA129G00015 AA57G00090 AA33G00253 AA19G00038 AA4G00180 AA1G00080 AA140G00004 AA53G00767 AA17G00134 AA496G00003 AA44G00572 AA15G00257 AA102G00061 AA33G00304
AA61G00163 AA13G00136 AA231G00002 AA57G00085 AA61G00301 AA148G00002 AA42G00050 AA37G00035 AA118G00020 AA65G00057 AA13G00001 AA31G00869 AA44G00381 AA39G00058 AA32G00691 AA3G00141 AA67G00024 AA26G00732 AA31G00503 AA42G00007 AA1G00128 AA123G00081 AA57G00241 AA329G00004 AA13G00005
AA205G00006 AA23G00047 AA65G00032 AA127G00006 AA54G00029 AA55G00060 AA26G00709 AA43G00082 AA210G00005 AA29G00023 AA39G00195 AA102G00014 AA11G00092 AA21G00421 AA93G00058 AA54G00434 AA35G00021 AA29G00095 AA40G00450 AA65G00183 AA198G00023 AA9G00130 AA55G00050 AA40G00049 AA123G00178
AA76G00014 AA87G00124 AA61G00669 AA102G00050 AA61G00252 AA8G00106 AA26G00161 AA4G00081 AA63G00027 AA102G00225 AA21G00233 AA22G00069 AA39G00591 AA14G00057 AA6G00270 AA26G00774 AA57G00187 AA13G00026 AA30G00074 AA75G00049 AA31G00632 AA248G00001 AA53G00324 AA40G00403 AA61G00221
AA31G00664 AA32G00479 AA61G00645 AA20G00115 AA10G00320 AA39G00009 AA87G00321 AA6G00325 AA57G00141 AA75G00024 AA100G00008 AA679G00002 AA37G00134 AA32G00751 AA996G00003 AA625G00002 AA40G00092 AA93G00076 AA26G00816 AA11G00068 AA298G00003 AA4G00100 AA65G00210 AA31G00299 AA32G00863
AA65G00177 AA142G00001 AA31G00774 AA65G00180 AA46G00213 AA455G00001 AA198G00025 AA3G00067 AA33G00299 AA1G00122 AA29G00242 AA86G00007 AA53G01037 AA33G00353 AA170G00003 AA6G00080 AA96G00107 AA40G00238 AA8G00065 AA18G00161 AA14G00093 AA102G00026 AA21G00390 AA295G00001 AA16G00090
AA29G00034 AA11G00112 AA53G00734 AA15G00070 AA39G00397 AA2G00170 AA9G00057 AA53G00428 AA17G00093 AA10G00171 AA332G00005 AA1972G00002 AA21G00034 AA11G00058 AA39G00079 AA1162G00001 AA26G00144 AA13G00128 AA10G00200 AA12G00133 AA26G00804 AA4G00300 AA33G00192 AA31G00142 AA37G00036
AA49G00033 AA54G00381 AA25G00024 AA32G00114 AA54G00221 AA33G00279 AA40G00053 AA61G00160 AA32G01175 AA53G01244 AA37G00192 AA93G00085 AA21G00282 AA11G00144 AA40G00331 AA31G00663 AA41G00023 AA9G00140 AA5G00166 AA15G00155 AA7G00083 AA19G00003 AA15G00314 AA32G01179 AA9G00014
AA61G00046 AA19G00130 AA43G00005 AA31G00031 AA53G01285 AA5G00077 AA31G00011 AA102G00342 AA81G00062 AA336G00008 AA61G00526 AA21G00397 AA276G00003 AA21G00045 AA28G00002 AA32G00558 AA61G00186 AA26G00818 AA72G00003 AA13G00093 AA33G00220 AA31G00322 AA32G01147 AA9G00056 AA57G00333
AA40G00423 AA10G00223 AA420G00005 AA79G00012 AA31G00698 AA6G00006 AA3G00140 AA164G00003 AA168G00039 AA3G00087 AA44G00300 AA19G00419 AA33G00217 AA53G01258 AA87G00201 AA39G00462 AA40G00022 AA32G01169 AA57G00362 AA15G00144 AA25G00075 AA5G00053 AA53G00505 AA32G00497 AA93G00206
AA30G00165 AA330G00001 AA8G00330 AA44G00153 AA20G00132 AA32G01073 AA23G00098 AA19G00424 AA96G00162 AA19G00328 AA40G00586 AA65G00178 AA15G00188 AA39G00384 AA53G00730 AA305G00005 AA57G00215 AA44G00360 AA29G00273 AA288G00007 AA347G00005 AA32G00589 AA26G00736 AA134G00023 AA12G00066
AA420G00004 AA33G00235 AA31G00027 AA40G00018 AA21G00129 AA21G00211 AA54G00121 AA4G00132 AA53G00040 AA108G00005 AA5G00280 AA79G00010 AA16G00133 AA44G00516 AA53G00004 AA29G00183 AA3G00161 AA37G00097 AA303G00008 AA302G00002 AA35G00072 AA116G00006 AA53G00814 AA12G00131 AA27G00014
AA21G00358 AA29G00227 AA19G00054 AA32G00904 AA283G00007 AA2G00194 AA64G00004 AA19G00189 AA166G00012 AA19G00282 AA65G00006 AA149G00009 AA32G00351 AA46G00182 AA40G00139 AA62G00016 AA31G00773 AA169G00012 AA93G00177 AA4G00010 AA35G00036 AA392G00001 AA53G00495 AA40G00337 AA21G00419
AA65G00193 AA54G00007 AA9G00148 AA26G00087 AA16G00041 AA61G00251 AA15G00039 AA34G00012 AA134G00043 AA347G00006 AA140G00005 AA32G00571 AA26G00652 AA2G00078 AA26G00359 AA32G01141 AA53G00940 AA244G00009 AA44G00180 AA32G00835 AA275G00003 AA26G00674 AA8G00217 AA119G00012 AA21G00264
AA16G00108 AA61G00050 AA1685G00003 AA89G00051 AA53G00575 AA32G00392 AA32G00584 AA57G00249 AA61G00078 AA60G00042 AA32G00429 AA53G00610 AA166G00013 AA53G01235 AA4G00205 AA40G00116 AA93G00272 AA89G00058 AA2131G00001 AA61G00176 AA29G00019 AA16G00098 AA4G00232 AA31G00448 AA6G00127
AA39G00514 AA60G00096 AA96G00133 AA5G00113 AA37G00143 AA32G01200 AA33G00074 AA40G00567 AA85G00018 AA41G00048 AA2G00083 AA39G00024 AA44G00492 AA56G00053 AA35G00025 AA1177G00001 AA237G00004 AA53G00524 AA32G00984 AA10G00188 AA60G00172 AA15G00322 AA21G00430 AA31G00174 AA102G00049
AA91G00005 AA28G00011 AA31G00022 AA10G00042 AA37G00029 AA53G01321 AA33G00086 AA31G00135 AA30G00046 AA6G00341 AA430G00003 AA36G00013 AA4G00207 AA53G00404 AA96G00102 AA19G00428 AA53G00443 AA32G00649 AA2G00090 AA118G00040 AA40G00635 AA29G00113 AA106G00015 AA39G00158 AA31G00476
AA268G00002 AA53G00779 AA6G00249 AA221G00007 AA44G00717 AA21G00400 AA118G00026 AA105G00026 AA8G00152 AA93G00122 AA168G00026 AA31G00310 AA44G00622 AA39G00143 AA32G00734 AA9G00046 AA53G00902 AA8G00056 AA18G00056 AA40G00424 AA87G00319 AA23G00101 AA102G00125 AA65G00278 AA30G00255
AA54G00348 AA21G00104 AA30G00346 AA1G00113 AA57G00208 AA3G00156 AA23G00075 AA53G00766 AA35G00031 AA32G00698 AA39G00644 AA3G00041 AA56G00044 AA54G00407 AA65G00124 AA9G00109 AA69G00006 AA26G00002 AA143G00007 AA40G00514 AA87G00112 AA858G00005 AA44G00382 AA89G00031 AA39G00444
AA20G00110 AA57G00516 AA26G00614 AA37G00148 AA4G00176 AA39G00097 AA8G00154 AA32G00018 AA49G00019 AA32G00267 AA40G00146 AA26G00379 AA4G00130 AA13G00117 AA118G00014 AA60G00134 AA78G00029 AA24G00048 AA61G00453 AA104G00007 AA200G00002 AA118G00063 AA30G00264 AA12G00086 AA18G00019
AA476G00001 AA57G00196 AA134G00016 AA37G00178 AA61G00670 AA97G00032 AA53G00437 AA57G00500 AA31G00666 AA7G00136 AA20G00009 AA26G00350 AA64G00001 AA7G00070 AA168G00044 AA217G00003 AA33G00242 AA15G00105 AA39G00736 AA87G00094 AA89G00022 AA44G00004 AA88G00018 AA219G00009 AA107G00003
AA26G00541 AA46G00204 AA31G00748 AA12G00061 AA39G00257 AA9G00188 AA40G00228 AA26G00115 AA93G00193 AA65G00096 AA36G00034 AA53G00756 AA53G01011 AA30G00359 AA2G00073 AA151G00003 AA31G00333
